Organism: Pseudoprevotella muciniphila. Proteins placed by automatic annotation (unreviewed entries).

Other members. Genes: efp (C7Y71_005075, A0A5P8E686)

Pathway: polypeptide chain elongation (protein biosynthesis) in Pseudoprevotella muciniphila.
